Hydrogen sulfide biosynthesis in Sphingomonas koreensis

Class: Sulfur metabolism. Proteins placed by automatic annotation (unreviewed entries).

Sub-pathway: sulfite from sulfate
Step 1 of 3: sulfate adenylyltransferase (EC 2.7.7.4). Genes: cysD (BRX40_16220, A0A1L6JGT4)
  sulfate + ATP + H(+) = adenosine 5'-phosphosulfate + diphosphate [RHEA:18133]
Step 1 of 3: sulfate adenylyltransferase (EC 2.7.7.4); adenylyl-sulfate kinase (EC 2.7.1.25). Genes: cysN (BRX40_16025, A0A1L6JD28), cysN (BRX40_16225, A0A1L6JE31)
  sulfate + ATP + H(+) = adenosine 5'-phosphosulfate + diphosphate [RHEA:18133]
  adenosine 5'-phosphosulfate + ATP = 3'-phosphoadenylyl sulfate + ADP + H(+) [RHEA:24152]
